Organism: Chara braunii
Source: MapMan bin assignment (PLAZA 5.0)

Catalytic component (1):
CBR_g24390

Membrane-anchor component (1):
CBR_g20308

MapMan bin: Protein modification > glycosylation > N-linked glycosylation > dolichol-phosphate-linked oligosaccharide precursor assembly > ALG13-ALG14 UDP-N-acetylglucosamine transferase heterodimer
Identifier: 18.1.1.4.2
Parent bin: Protein modification > glycosylation > N-linked glycosylation > dolichol-phosphate-linked oligosaccharide precursor assembly
Child terms with annotated genes: Protein modification > glycosylation > N-linked glycosylation > dolichol-phosphate-linked oligosaccharide precursor assembly > ALG13-ALG14 UDP-N-acetylglucosamine transferase heterodimer > catalytic component ALG13 (1); Protein modification > glycosylation > N-linked glycosylation > dolichol-phosphate-linked oligosaccharide precursor assembly > ALG13-ALG14 UDP-N-acetylglucosamine transferase heterodimer > membrane-anchor component ALG14 (1)
